Organism: Amphibacillus marinus. Proteins placed by automatic annotation (unreviewed entries).

Sub-pathway: D-ribulose 5-phosphate from D-glucose 6-phosphate (oxidative stage)
Step 1 of 3: glucose-6-phosphate dehydrogenase (NADP(+)) (EC 1.1.1.49); glucose-6-phosphate dehydrogenase [NAD(P)(+)] (EC 1.1.1.363). Genes: zwf (SAMN04488134_11057, A0A1H8RER0)
  D-glucose 6-phosphate + NADP(+) = 6-phospho-D-glucono-1,5-lactone + NADPH + H(+) [RHEA:15841]
Step 3 of 3: phosphogluconate dehydrogenase (NADP(+)-dependent, decarboxylating) (EC 1.1.1.44). Genes: SAMN04488134_104109 (A0A1H8MCH9), SAMN04488134_11056 (A0A1H8REC1)
  6-phospho-D-gluconate + NADP(+) = D-ribulose 5-phosphate + CO2 + NADPH [RHEA:10116]

Pathway: pentose phosphate pathway (carbohydrate degradation) in Amphibacillus marinus.
